Tetrahydrobiopterin biosynthesis in Rodentolepis nana

Class: Cofactor biosynthesis. Proteins placed by automatic annotation (unreviewed entries).

Other members. Genes: HNAJ_LOCUS8738 (A0A0R3TN07)
